Pathway: alpha-Linolenic acid metabolism - Corynebacterium yudongzhengii
KEGG pathway cyz00592
Organism: Corynebacterium yudongzhengii (Prokaryotes > Bacteria > Actinomycetota > Corynebacterium)
The steps and any description are KEGG's general ones. This genome's genes are matched to them by orthology.
Only part of this genome's gene assignments is listed here.
Class: Metabolism > Lipid metabolism

[Reactions]
OPC8-CoA => trans-2-Enoyl-OPC8-CoA. OPC8-CoA + FAD <=> trans-2-Enoyl-OPC8-CoA + FADH2 (R07888, EC 1.3.3.6). Catalysed by acyl-CoA oxidase: C3B44_04070.
OPC6-CoA => trans-2-Enoyl-OPC6-CoA. OPC6-CoA + FAD <=> trans-2-Enoyl-OPC6-CoA + FADH2 (R07892, EC 1.3.3.6). Catalysed by acyl-CoA oxidase: C3B44_04070.
OPC4-CoA => trans-2-Enoyl-OPC4-CoA. OPC4-CoA + FAD <=> trans-2-Enoyl-OPC4-CoA + FADH2 (R07896, EC 1.3.3.6). Catalysed by acyl-CoA oxidase: C3B44_04070.
